EMBL GEMs Bacillus azotoformans LMG 9581: Aromatic Compounds Degradation, B Ketoadipate pathway
Organism: Bacillus azotoformans LMG 9581
8 reactions and 6 genes.
The model file names no subsystems; reactions are grouped by the subsystem or pathway that their identifiers have in BiGG, VMH, KEGG or MetaCyc, so a group may be only a fragment of its pathway.

- 4-Hydroxybenzoate + H+ + NADPH + O2 → H2O + NADP+ + 3,4-Dihydroxybenzoate in the cytosol. 4 hydroxybenzoate NADPHoxygen oxidoreductase  3 hydroxylating (EC 1.14.13.33), encoded by WP_003331089.1.
- O2 + 3,4-Dihydroxybenzoate → 2 H+ + Cis,cis-Butadiene-1,2,4-tricarboxylate in the cytosol. Protocatechuate 3 4 dioxygenase (EC 1.13.11.3), no gene assigned.
- H+ + Cis,cis-Butadiene-1,2,4-tricarboxylate → 4-Carboxymuconolactone in the cytosol. MUCCY kt (EC 5.5.1.2), no gene assigned.
- H+ + 4-Carboxymuconolactone → CO2 + 5-Oxo-4,5-dihydrofuran-2-acetate in the cytosol. 4CMLCL kt (EC 4.1.1.44), encoded by WP_003329917.1.
- H2O + 5-Oxo-4,5-dihydrofuran-2-acetate → H+ + 3-Oxoadipate in the cytosol. 3-oxoadipate enol-lactone hydrolase (EC 3.1.1.24), encoded by WP_003329429.1.
- Succinyl-CoA + 3-Oxoadipate → 3-Oxoadipyl-CoA + Succinate in the cytosol. 3-oxoadipate CoA-transferase (EC 2.8.3.6), no gene assigned.
- H+ + NADH + O2 + Benzoate → NAD+ + Cis-1,2-Dihydroxycyclohexa-3,5-diene-1-carboxylate in the cytosol. Benzoate 1,2-dioxygenase (EC 1.14.12.10), encoded by WP_003332185.1 and P9E47_RS14505 and WP_004432272.1.
- NAD+ + Cis-1,2-Dihydroxycyclohexa-3,5-diene-1-carboxylate → CO2 + NADH + Catechol in the cytosol. 1,2-dihydrodihydroxybenzoate dehydrogenase (EC 1.3.1.25), no gene assigned.

Genes: WP_003329917.1, WP_003331089.1, WP_003332185.1, P9E47_RS14505, WP_004432272.1, WP_003329429.1